N-acetylneuraminate metabolism in Centropus bengalensis

Class: Amino-sugar metabolism. Proteins placed by automatic annotation (unreviewed entries).

Member: N-acylneuraminate cytidylyltransferase (EC 2.7.7.43). Genes: Cmas (CENBEN_R12172, A0A852LX62)
  an N-acylneuraminate + CTP = a CMP-N-acyl-beta-neuraminate + diphosphate [RHEA:11344]
